Organism: Mus musculus
Source: Rat Genome Database disease ontology annotations
Evidence codes: ISO sequence orthology

Genes annotated directly (34):
- Aars1 (alanyl-tRNA synthetase 1): ISO from ClinVar PMID:25741868
- Abcb11 (ATP-binding cassette, sub-family B member 11): ISO from ClinVar PMID:18395098
- Abcb4 (ATP-binding cassette, sub-family B member 4): ISO from ClinVar PMID:20422496
- Acadm (acyl-Coenzyme A dehydrogenase, medium chain): ISO from CTD PMID:9090694
- Alms1 (ALMS1, centrosome and basal body associated): ISO from ClinVar PMID:25741868
- Arg1: ISO PMID:11779202
- Asl (argininosuccinate lyase): ISO PMID:11779202
- Ass1 (argininosuccinate synthetase 1): ISO PMID:11779202
- Atg7 (autophagy related 7): ISO from CTD PMID:26483381
- Atp7b (ATPase, copper transporting, beta polypeptide): ISO from ClinVar PMID:22484412
- Cd163 (CD163 antigen): ISO PMID:24597777; ISO PMID:26339412
- Cps1 (carbamoyl-phosphate synthetase 1): ISO PMID:11779202; ISO PMID:8836904
- Cxcl15 (C-X-C motif chemokine ligand 15): disease progression, ISO PMID:30314728
- Dguok (deoxyguanosine kinase): ISO from ClinVar PMID:25741868
- Dld (dihydrolipoamide dehydrogenase): ISO from ClinVar PMID:11186938
- F2 (coagulation factor II): ISO from CTD PMID:18618250 | severity, ISO PMID:7615203
- Fah (fumarylacetoacetate hydrolase): ISO PMID:27510266
- G6pc1 (glucose-6-phosphatase catalytic subunit 1): disease progression, ISO PMID:24583248
- Galt (galactose-1-phosphate uridyl transferase): ISO from ClinVar PMID:10070616
- Gnb1 (guanine nucleotide binding protein (G protein), beta 1): ISO from ClinVar PMID:25485910
- Gys2 (glycogen synthase 2): ISO from ClinVar PMID:16199547
- Hbb-b1 (hemoglobin, beta adult major chain): ISO from ClinVar PMID:1353069
- Il18 (interleukin 18): treatment, ISO PMID:23155311
- Nbas (neuroblastoma amplified sequence): ISO from ClinVar PMID:25741868
- Orm1 (orosomucoid 1): ISO from CTD PMID:18256743
- Otc (ornithine transcarbamylase): ISO PMID:11779202
- Pmm2 (phosphomannomutase 2): ISO from ClinVar PMID:10571956
- Rps10 (ribosomal protein S10): ISO PMID:501300
- Rps6 (ribosomal protein S6): ISO PMID:501300
- Rps9 (ribosomal protein S9): ISO PMID:501300
- Trmu (tRNA 5-methylaminomethyl-2-thiouridylate methyltransferase): ISO from ClinVar
- Vegfa (vascular endothelial growth factor A): ISO from CTD PMID:16757304
- Wars2 (tryptophanyl tRNA synthetase 2 (mitochondrial)): ISO from ClinVar PMID:28492532
- Yars1 (tyrosyl-tRNA synthetase 1): ISO from ClinVar PMID:27633801

Further genes annotated to more specific terms (131):
- Krt18 (keratin 18)
- Il10 (interleukin 10)
- S100b (S100 protein, beta polypeptide, neural)
- H2-Eb1 (histocompatibility 2, class II antigen E beta)
- Gfer
- Foxp3 (forkhead box P3)
- Serpinc1 (serine (or cysteine) peptidase inhibitor, clade C (antithrombin), member 1)
- Tgfb1 (transforming growth factor, beta 1)
- Mir223 (microRNA 223)
- Casp8 (caspase 8)
- Idh1 (isocitrate dehydrogenase 1 (NADP+), soluble)
- Hmgb1 (high mobility group box 1)
- Alb (albumin)
- Ucp2 (uncoupling protein 2 (mitochondrial, proton carrier))
- Mdh1 (malate dehydrogenase 1, NAD (soluble))
- Ldha (lactate dehydrogenase A)
- Vars2 (valyl-tRNA synthetase 2, mitochondrial)
- Tfam (transcription factor A, mitochondrial)
- Gpt (glutamic pyruvic transaminase, soluble)
- Casp3 (caspase 3)
- Il21 (interleukin 21)
- Hif1a (hypoxia inducible factor 1, alpha subunit)
- Il27 (interleukin 27)
- Mapk8 (mitogen-activated protein kinase 8)
- Krt8 (keratin 8)
- Casp12 (caspase 12)
- Gabrg2 (gamma-aminobutyric acid type A receptor, subunit gamma 2)
- Met (met proto-oncogene, receptor tyrosine kinase)
- Gfm1 (G elongation factor, mitochondrial 1)
- Gfm2 (G elongation factor, mitochondrial 2)
- Epor (erythropoietin receptor)
- Atm (ataxia telangiectasia mutated)
- Hgf (hepatocyte growth factor)
- Gc (vitamin D binding protein)
- Rint1 (RAD50 interactor 1)
- Abcc2 (ATP-binding cassette, sub-family C member 2)
- Abo (ABO, alpha 1-3-N-acetylgalactosaminyltransferase and alpha 1-3-galactosyltransferase)
- Mrpl44 (mitochondrial ribosomal protein L44)
- Oprm1 (opioid receptor, mu 1)
- Tspo (translocator protein)
- Lep (leptin)
- Fga (fibrinogen alpha chain)
- H2-Ab1 (histocompatibility 2, class II antigen A, beta 1)
- Mpv17 (MpV17 mitochondrial inner membrane protein)
- Fasl (Fas ligand)
- Fas (Fas cell surface death receptor)
- Ins1 (insulin I)
- Fbp2 (fructose bisphosphatase 2)
- Fst (follistatin)
- Scyl1 (SCY1-like 1 (S. cerevisiae))
- Thbd (thrombomodulin)
- Qdpr (quinoid dihydropteridine reductase)
- Nars2 (asparaginyl-tRNA synthetase 2 (mitochondrial)(putative))
- Kit (Kit proto-oncogene receptor tyrosine kinase)
- Anp32a (acidic nuclear phosphoprotein 32 family member A)
- Cd14 (CD14 antigen)
- Mir146 (microRNA 146)
- Lta (lymphotoxin A)
- Ins2 (insulin II)
- Il1rl1 (interleukin 1 receptor-like 1)
- Panx1 (pannexin 1)
- Csf3 (colony stimulating factor 3 (granulocyte))
- Tnf (tumor necrosis factor)
- Cast (calpastatin)
- Ptgs2 (prostaglandin-endoperoxide synthase 2)
- Ifnl2 (interferon lambda 2)
- Glul (glutamate-ammonia ligase)
- Hspa8 (heat shock protein family A (Hsp70) member 8)
- Ccl20 (C-C motif chemokine ligand 20)
- Psmd11 (proteasome (prosome, macropain) 26S subunit, non-ATPase, 11)
- Cd74 (CD74 antigen (invariant polypeptide of major histocompatibility complex, class II antigen-associated))
- Gpnmb (glycoprotein (transmembrane) nmb)
- Gria1 (glutamate receptor, ionotropic, AMPA1 (alpha 1))
- Mir122 (microRNA 122)
- Ltc4s (leukotriene C4 synthase)
- Lars1 (leucyl-tRNA synthetase 1)
- Il6 (interleukin 6)
- Sco1 (SCO1 cytochrome c oxidase assembly protein)
- Kcnj10 (potassium inwardly-rectifying channel, subfamily J, member 10)
- Maob (monoamine oxidase B)
- Gabra1 (gamma-aminobutyric acid type A receptor subunit alpha 1)
- H4c1 (H4 clustered histone 1)
- Tlr3 (toll-like receptor 3)
- Ppp1r15a (protein phosphatase 1, regulatory subunit 15A)
- Mir221 (microRNA 221)
- G6pdx (glucose-6-phosphate dehydrogenase X-linked)
- Ugt1a1 (UDP glucuronosyltransferase 1 family, polypeptide A1)
- Xbp1 (X-box binding protein 1)
- Cxcl10 (C-X-C motif chemokine ligand 10)
- Cdan1 (codanin 1)
- Inhba (inhibin beta-A)
- Pomc (pro-opiomelanocortin-alpha)
- Insr (insulin receptor)
- Nos3 (nitric oxide synthase 3, endothelial cell)
- Fabp1
- Ptafr (platelet-activating factor receptor)
- Angpt2 (angiopoietin 2)
- Ifnl3 (interferon lambda 3)
- Brip1 (BRCA1 interacting protein C-terminal helicase 1)
- Prkdc (protein kinase, DNA activated, catalytic polypeptide)
- Ccl3 (C-C motif chemokine ligand 3)
- Col1a2 (collagen, type I, alpha 2)
- F5 (coagulation factor V)
- Glud1 (glutamate dehydrogenase 1)
- Lrp1 (low density lipoprotein receptor-related protein 1)
- Nos2 (nitric oxide synthase 2, inducible)
- Ern1 (endoplasmic reticulum to nucleus signalling 1)
- Il1rn (interleukin 1 receptor antagonist)
- Fbp1 (fructose bisphosphatase 1)
- Polg (polymerase (DNA directed), gamma)
- Rida (reactive intermediate imine deaminase A homolog)
- Gabrb1 (gamma-aminobutyric acid type A receptor subunit beta 1)
- F7 (coagulation factor VII)
- Tnfrsf1a (tumor necrosis factor receptor superfamily, member 1a)
- Casp9 (caspase 9)
- Maoa (monoamine oxidase A)
- Ripk3 (receptor-interacting serine-threonine kinase 3)
- mt-Atp8 (ATP synthase 8, mitochondrial)
- Ccl2 (C-C motif chemokine ligand 2)
- Hmox1 (heme oxygenase 1)
- Gsn (gelsolin)
- Apoc2 (apolipoprotein C2)
- Eif2ak3 (eukaryotic translation initiation factor 2 alpha kinase 3)
- Mgst2 (microsomal glutathione S-transferase 2)
- Abcb1b (ATP-binding cassette, sub-family B member 1B)
- Nos1 (nitric oxide synthase 1, neuronal)
- Ccl4 (C-C motif chemokine ligand 4)
- Ptgs1 (prostaglandin-endoperoxide synthase 1)
- Ccl5 (C-C motif chemokine ligand 5)
- Tlr4 (toll-like receptor 4)
- Mrps22 (mitochondrial ribosomal protein S22)

Disease: Liver Failure
Severe inability of the LIVER to perform its normal metabolic functions, as evidenced by severe JAUNDICE and abnormal serum levels of AMMONIA; BILIRUBIN; ALKALINE PHOSPHATASE; ASPARTATE AMINOTRANSFERASE; LACTATE DEHYDROGENASES; and albumin/globulin ratio. (Blakiston's Gould Medical Dictionary, 4th ed)
Identifier: DOID:9007874
Synonyms: Hepatic Failure
Parent terms: is a Hepatic Insufficiency
Child terms with annotated genes: hepatic encephalopathy (35); Acute Liver Failure (104); End Stage Liver Disease (10)
